One subsystem of EMBL GEMs Halomonas anticariensis FP35 DSM 16096, a genome-scale metabolic model of Halomonas anticariensis FP35 DSM 16096: 173 reactions and 28 genes (part 2 of 2).
The model file names no subsystems; reactions are grouped by the subsystem or pathway that their identifiers have in BiGG, VMH, KEGG or MetaCyc, so a group may be only a fragment of its pathway.

91. Glycerol-3-phosphate acyltransferase (C16:0), EC 2.3.1.15
   Glycerol 3-phosphate + Palmitoyl-ACP (n-C16:0ACP) => 1-hexadecanoyl-sn-glycerol 3-phosphate + Acyl carrier protein  (cytosol)
   Genes: WP_021029162.1

92. Glycerol-3-phosphate acyltransferase (C16:1), EC 2.3.1.15
   Glycerol 3-phosphate + Cis-hexadec-9-enoyl-[acyl-carrier protein] (n-C16:1) => 1-hexadec-9-enoyl-sn-glycerol 3-phosphate + Acyl carrier protein  (cytosol)
   Genes: WP_021029162.1

93. Glycerol-3-phosphate acyltransferase (C18:0), EC 2.3.1.15
   Glycerol 3-phosphate + Octadecanoyl-ACP (n-C18:0ACP) => 1-octadecanoyl-sn-glycerol 3-phosphate + Acyl carrier protein  (cytosol)
   Genes: WP_021029162.1

94. Glycerol-3-phosphate acyltransferase (C18:1), EC 2.3.1.15
   Glycerol 3-phosphate + Cis-octadec-11-enoyl-[acyl-carrier protein] (n-C18:1) => 1-octadec-11-enoyl-sn-glycerol 3-phosphate + Acyl carrier protein  (cytosol)
   Genes: WP_021029162.1

95. Glycerol-3-phosphate dehydrogenase (NAD), EC 1.1.1.94
   Glycerol 3-phosphate + Nicotinamide adenine dinucleotide <=> Dihydroxyacetone phosphate + H+ + Nicotinamide adenine dinucleotide - reduced  (cytosol)
   Genes: WP_016415229.1 or WP_016418052.1

96. Glycerol 3 phosphate dehydrogenase  menaquinone 7
   Glycerol 3-phosphate + Menaquinone 7 => Dihydroxyacetone phosphate + Menaquinol 7  (cytosol)
   Genes: WP_016418052.1

97. Glycerophosphodiester phosphodiesterase (Glycerophosphoethanolamine), EC 3.1.4.46
   Sn-Glycero-3-phosphoethanolamine + H2O => Ethanolamine + Glycerol 3-phosphate + H+  (cytosol)
   Genes: WP_016415307.1 or WP_016415414.1 or WP_021029246.1

98. Glycerophosphodiester phosphodiesterase (Glycerophosphoserine), EC 3.1.4.46
   Glycerophosphoserine + H2O => Glycerol 3-phosphate + H+ + L-Serine  (cytosol)
   Genes: WP_021029246.1

99. Glycerophosphodiester phosphodiesterase (Glycerophosphoglycerol), EC 3.1.4.46
   Glycerophosphoglycerol + H2O => Glycerol + Glycerol 3-phosphate + H+  (cytosol)
   Genes: WP_016415307.1 or WP_021029246.1

100. Glycerophosphodiester phosphodiesterase (Glycerophosphoinositol), EC 3.1.4.44
   Sn-Glycero-3-phospho-1-inositol + H2O => Glycerol 3-phosphate + H+ + Myo-Inositol  (cytosol)
   Genes: WP_021029246.1

101. Phosphatidylglycerol phosphate phosphatase (periplasm, n-C14:0), EC 3.1.3.27
   H2O + Phosphatidylglycerophosphate (didodecanoyl, n-C12:0) => Phosphatidylglycerol (didodecanoyl, n-C12:0) + Phosphate  (periplasm)
   Genes: WP_016417922.1

102. Cardiolipin synthase (periplasmic, n-C12:0)
   2 Phosphatidylglycerol (didodecanoyl, n-C12:0) <=> Cardiolipin (tetradodecanoyl, n-C12:0) + Glycerol  (periplasm)
   Genes: WP_016415099.1 or WP_016415921.1 or WP_016418765.1

103. Cardiolipin hydrolase (periplasm, n-C12:0)
   Cardiolipin (tetradodecanoyl, n-C12:0) + H2O => H+ + 1,2-didodecanoyl-sn-glycerol 3-phosphate + Phosphatidylglycerol (didodecanoyl, n-C12:0)  (periplasm)

104. Phospholipase A2 (phosphatidate, n-C12:0) (periplasm), EC 3.1.1.4
   H2O + 1,2-didodecanoyl-sn-glycerol 3-phosphate => 1-dodecanoyl-sn-glycerol 3-phosphate + Dodecanoate (n-C12:0) + H+  (periplasm)
   Genes: WP_035568040.1

105. Lysophospholipase L1 (2-acylglycerophosphotidate, n-C12:0) (periplasm), EC 3.1.1.5
   1-dodecanoyl-sn-glycerol 3-phosphate + H2O => Dodecanoate (n-C12:0) + Glycerol 3-phosphate + H+  (periplasm)
   Genes: WP_016417900.1

106. Phospholipase A1 (phosphatidylglycerol, n-C12:0) (periplasm)
   H2O + Phosphatidylglycerol (didodecanoyl, n-C12:0) => 2-Acyl-sn-glycero-3-phosphoglycerol (n-C12:0) + Dodecanoate (n-C12:0) + H+  (periplasm)
   Genes: WP_035568040.1

107. Phospholipase A2 (phosphatidylglycerol, n-C12:0) (periplasm)
   H2O + Phosphatidylglycerol (didodecanoyl, n-C12:0) => 1-Acyl-sn-glycero-3-phosphoglycerol (n-C12:0) + Dodecanoate (n-C12:0) + H+  (periplasm)
   Genes: WP_035568040.1

108. Lysophospholipase L1 (2-acylglycerophosphoglycerol, n-C12:0) (periplasm)
   1-Acyl-sn-glycero-3-phosphoglycerol (n-C12:0) + H2O => Dodecanoate (n-C12:0) + Glycerophosphoglycerol + H+  (periplasm)
   Genes: WP_016417900.1

109. Cardiolipin synthase (periplasmic, n-C16:0)
   2 Phosphatidylglycerol (dihexadecanoyl, n-C16:0) <=> Cardiolipin (tetrahexadecanoyl, n-C16:0) + Glycerol  (periplasm)
   Genes: WP_016415099.1 or WP_016415921.1 or WP_016418765.1

110. Cardiolipin hydrolase (periplasm, n-C16:0)
   Cardiolipin (tetrahexadecanoyl, n-C16:0) + H2O => H+ + 1,2-dihexadecanoyl-sn-glycerol 3-phosphate + Phosphatidylglycerol (dihexadecanoyl, n-C16:0)  (periplasm)

111. Phospholipase A2 (phosphatidate, n-C16:0) (periplasm), EC 3.1.1.4
   H2O + 1,2-dihexadecanoyl-sn-glycerol 3-phosphate => 1-hexadecanoyl-sn-glycerol 3-phosphate + H+ + Hexadecanoate (n-C16:0)  (periplasm)
   Genes: WP_035568040.1

112. Lysophospholipase L1 (2-acylglycerophosphotidate, n-C16:0) (periplasm), EC 3.1.1.5
   1-hexadecanoyl-sn-glycerol 3-phosphate + H2O => Glycerol 3-phosphate + H+ + Hexadecanoate (n-C16:0)  (periplasm)
   Genes: WP_016417900.1

113. Phospholipase A1 (phosphatidylglycerol, n-C16:0) (periplasm)
   H2O + Phosphatidylglycerol (dihexadecanoyl, n-C16:0) => 2-Acyl-sn-glycero-3-phosphoglycerol (n-C16:0) + H+ + Hexadecanoate (n-C16:0)  (periplasm)
   Genes: WP_035568040.1

114. Phospholipase A2 (phosphatidylglycerol, n-C16:0) (periplasm)
   H2O + Phosphatidylglycerol (dihexadecanoyl, n-C16:0) => 1-Acyl-sn-glycero-3-phosphoglycerol (n-C16:0) + H+ + Hexadecanoate (n-C16:0)  (periplasm)
   Genes: WP_035568040.1

115. Lysophospholipase L1 (2-acylglycerophosphoglycerol, n-C16:0) (periplasm)
   1-Acyl-sn-glycero-3-phosphoglycerol (n-C16:0) + H2O => Glycerophosphoglycerol + H+ + Hexadecanoate (n-C16:0)  (periplasm)
   Genes: WP_016417900.1

116. Cardiolipin synthase (periplasmic, n-C16:1)
   2 Phosphatidylglycerol (dihexadec-9-enoyl, n-C16:1) <=> Cardiolipin (tetrahexadec-9-enoyl, n-C16:1) + Glycerol  (periplasm)
   Genes: WP_016415099.1 or WP_016415921.1 or WP_016418765.1

117. Cardiolipin hydrolase (periplasm, n-C16:1)
   Cardiolipin (tetrahexadec-9-enoyl, n-C16:1) + H2O => H+ + 1,2-dihexadec-9-enoyl-sn-glycerol 3-phosphate + Phosphatidylglycerol (dihexadec-9-enoyl, n-C16:1)  (periplasm)

118. Phospholipase A2 (phosphatidate, n-C16:1) (periplasm)
   H2O + 1,2-dihexadec-9-enoyl-sn-glycerol 3-phosphate => 1-hexadec-9-enoyl-sn-glycerol 3-phosphate + H+ + Hexadecenoate (n-C16:1)  (periplasm)
   Genes: WP_035568040.1

119. Lysophospholipase L1 (2-acylglycerophosphotidate, n-C16:1) (periplasm)
   1-hexadec-9-enoyl-sn-glycerol 3-phosphate + H2O => Glycerol 3-phosphate + H+ + Hexadecenoate (n-C16:1)  (periplasm)
   Genes: WP_016417900.1

120. Phospholipase A1 (phosphatidylglycerol, n-C16:1) (periplasm)
   H2O + Phosphatidylglycerol (dihexadec-9-enoyl, n-C16:1) => 2-Acyl-sn-glycero-3-phosphoglycerol (n-C16:1) + H+ + Hexadecenoate (n-C16:1)  (periplasm)
   Genes: WP_035568040.1

121. Phospholipase A2 (phosphatidylglycerol, n-C16:1) (periplasm)
   H2O + Phosphatidylglycerol (dihexadec-9-enoyl, n-C16:1) => 1-Acyl-sn-glycero-3-phosphoglycerol (n-C16:1) + H+ + Hexadecenoate (n-C16:1)  (periplasm)
   Genes: WP_035568040.1

122. Lysophospholipase L1 (2-acylglycerophosphoglycerol, n-C16:1) (periplasm)
   1-Acyl-sn-glycero-3-phosphoglycerol (n-C16:1) + H2O => Glycerophosphoglycerol + H+ + Hexadecenoate (n-C16:1)  (periplasm)
   Genes: WP_016417900.1

123. Cardiolipin synthase (periplasmic, n-C18:0)
   2 Phosphatidylglycerol (dioctadecanoyl, n-C18:0) <=> Cardiolipin (tetraoctadecanoyl, n-C18:0) + Glycerol  (periplasm)
   Genes: WP_016415099.1 or WP_016415921.1 or WP_016418765.1

124. Cardiolipin hydrolase (periplasm, n-C18:0)
   Cardiolipin (tetraoctadecanoyl, n-C18:0) + H2O => H+ + 1,2-dioctadecanoyl-sn-glycerol 3-phosphate + Phosphatidylglycerol (dioctadecanoyl, n-C18:0)  (periplasm)

125. Phospholipase A2 (phosphatidate, n-C18:0) (periplasm), EC 3.1.1.4
   H2O + 1,2-dioctadecanoyl-sn-glycerol 3-phosphate => 1-octadecanoyl-sn-glycerol 3-phosphate + H+ + Octadecanoate (n-C18:0)  (periplasm)
   Genes: WP_035568040.1

126. Lysophospholipase L1 (2-acylglycerophosphotidate, n-C18:0) (periplasm), EC 3.1.1.5
   1-octadecanoyl-sn-glycerol 3-phosphate + H2O => Glycerol 3-phosphate + H+ + Octadecanoate (n-C18:0)  (periplasm)
   Genes: WP_016417900.1

127. Phospholipase A1 (phosphatidylglycerol, n-C18:0) (periplasm)
   H2O + Phosphatidylglycerol (dioctadecanoyl, n-C18:0) => 2-Acyl-sn-glycero-3-phosphoglycerol (n-C18:0) + H+ + Octadecanoate (n-C18:0)  (periplasm)
   Genes: WP_035568040.1

128. Phospholipase A2 (phosphatidylglycerol, n-C18:0) (periplasm)
   H2O + Phosphatidylglycerol (dioctadecanoyl, n-C18:0) => 1-Acyl-sn-glycero-3-phosphoglycerol (n-C18:0) + H+ + Octadecanoate (n-C18:0)  (periplasm)
   Genes: WP_035568040.1

129. Lysophospholipase L1 (2-acylglycerophosphoglycerol, n-C18:0) (periplasm)
   1-Acyl-sn-glycero-3-phosphoglycerol (n-C18:0) + H2O => Glycerophosphoglycerol + H+ + Octadecanoate (n-C18:0)  (periplasm)
   Genes: WP_016417900.1

130. Cardiolipin synthase (periplasmic, n-C18:1)
   2 Phosphatidylglycerol (dioctadec-11-enoyl, n-C18:1) <=> Cardiolipin (tetraoctadec-11-enoyl, n-C18:1) + Glycerol  (periplasm)
   Genes: WP_016415099.1 or WP_016415921.1 or WP_016418765.1

131. Cardiolipin hydrolase (periplasm, n-C18:1)
   Cardiolipin (tetraoctadec-11-enoyl, n-C18:1) + H2O => H+ + 1,2-dioctadec-11-enoyl-sn-glycerol 3-phosphate + Phosphatidylglycerol (dioctadec-11-enoyl, n-C18:1)  (periplasm)

132. Phospholipase A2 (phosphatidate, n-C18:1) (periplasm)
   H2O + 1,2-dioctadec-11-enoyl-sn-glycerol 3-phosphate => 1-octadec-11-enoyl-sn-glycerol 3-phosphate + H+ + Octadecenoate (n-C18:1)  (periplasm)
   Genes: WP_035568040.1

133. Lysophospholipase L1 (2-acylglycerophosphotidate, n-C18:1) (periplasm)
   1-octadec-11-enoyl-sn-glycerol 3-phosphate + H2O => Glycerol 3-phosphate + H+ + Octadecenoate (n-C18:1)  (periplasm)
   Genes: WP_016417900.1

134. Phospholipase A1 (phosphatidylglycerol, n-C18:1) (periplasm)
   H2O + Phosphatidylglycerol (dioctadec-11-enoyl, n-C18:1) => 2-Acyl-sn-glycero-3-phosphoglycerol (n-C18:1) + H+ + Octadecenoate (n-C18:1)  (periplasm)
   Genes: WP_035568040.1

135. Phospholipase A2 (phosphatidylglycerol, n-C18:1) (periplasm)
   H2O + Phosphatidylglycerol (dioctadec-11-enoyl, n-C18:1) => 1-Acyl-sn-glycero-3-phosphoglycerol (n-C18:1) + H+ + Octadecenoate (n-C18:1)  (periplasm)
   Genes: WP_035568040.1

136. Lysophospholipase L1 (2-acylglycerophosphoglycerol, n-C18:1) (periplasm)
   1-Acyl-sn-glycero-3-phosphoglycerol (n-C18:1) + H2O => Glycerophosphoglycerol + H+ + Octadecenoate (n-C18:1)  (periplasm)
   Genes: WP_016417900.1

137. Phosphatidylglycerol phosphate phosphatase (periplasm, n-C14:0)
   H2O + Phosphatidylglycerophosphate (ditetradecanoyl, n-C14:0) => Phosphatidylglycerol (ditetradecanoyl, n-C14:0) + Phosphate  (periplasm)

138. Phospholipase A1 (phosphatidylglycerol, n-C14:0) (periplasm)
   H2O + Phosphatidylglycerol (ditetradecanoyl, n-C14:0) => 2-Acyl-sn-glycero-3-phosphoglycerol (n-C14:0) + H+ + Tetradecanoate (n-C14:0)  (periplasm)
   Genes: WP_035568040.1

139. Phospholipase A2 (phosphatidylglycerol, n-C14:0) (periplasm)
   H2O + Phosphatidylglycerol (ditetradecanoyl, n-C14:0) => 1-Acyl-sn-glycero-3-phosphoglycerol (n-C14:0) + H+ + Tetradecanoate (n-C14:0)  (periplasm)
   Genes: WP_035568040.1

140. Lysophospholipase L1 (2-acylglycerophosphoglycerol, n-C14:0) (periplasm)
   1-Acyl-sn-glycero-3-phosphoglycerol (n-C14:0) + H2O => Glycerophosphoglycerol + H+ + Tetradecanoate (n-C14:0)  (periplasm)
   Genes: WP_016417900.1

141. Phosphatidylglycerol phosphate phosphatase (periplasm, n-C14:1)
   H2O + Phosphatidylglycerophosphate (ditetradec-7-enoyl, n-C14:1) => Phosphatidylglycerol (ditetradec-7-enoyl, n-C14:1) + Phosphate  (periplasm)

142. Phospholipase A1 (phosphatidylglycerol, n-C14:1) (periplasm)
   H2O + Phosphatidylglycerol (ditetradec-7-enoyl, n-C14:1) => 2-Acyl-sn-glycero-3-phosphoglycerol (n-C14:1) + H+ + Tetradecenoate (n-C14:1)  (periplasm)
   Genes: WP_035568040.1

143. Phospholipase A2 (phosphatidylglycerol, n-C14:1) (periplasm)
   H2O + Phosphatidylglycerol (ditetradec-7-enoyl, n-C14:1) => 1-Acyl-sn-glycero-3-phosphoglycerol (n-C14:1) + H+ + Tetradecenoate (n-C14:1)  (periplasm)
   Genes: WP_035568040.1

144. Lysophospholipase L1 (2-acylglycerophosphoglycerol, n-C14:1) (periplasm)
   1-Acyl-sn-glycero-3-phosphoglycerol (n-C14:1) + H2O => Glycerophosphoglycerol + H+ + Tetradecenoate (n-C14:1)  (periplasm)
   Genes: WP_016417900.1

145. Phosphatidylglycerol phosphate phosphatase (periplasm, n-C16:0), EC 3.1.3.27
   H2O + Phosphatidylglycerophosphate (dihexadecanoyl, n-C16:0) => Phosphatidylglycerol (dihexadecanoyl, n-C16:0) + Phosphate  (periplasm)
   Genes: WP_016417922.1

146. Phosphatidylglycerol phosphate phosphatase (periplasm, n-C16:1), EC 3.1.3.27
   H2O + Phosphatidylglycerophosphate (dihexadec-9-enoyl, n-C16:1) => Phosphatidylglycerol (dihexadec-9-enoyl, n-C16:1) + Phosphate  (periplasm)
   Genes: WP_016417922.1

147. Phosphatidylglycerol phosphate phosphatase (periplasm, n-C18:0), EC 3.1.3.27
   H2O + Phosphatidylglycerophosphate (dioctadecanoyl, n-C18:0) => Phosphatidylglycerol (dioctadecanoyl, n-C18:0) + Phosphate  (periplasm)
   Genes: WP_016417922.1

148. Phosphatidylglycerol phosphate phosphatase (periplasm, n-C18:1), EC 3.1.3.27
   H2O + Phosphatidylglycerophosphate (dioctadec-11-enoyl, n-C18:1) => Phosphatidylglycerol (dioctadec-11-enoyl, n-C18:1) + Phosphate  (periplasm)
   Genes: WP_016417922.1

149. Phospholipase A1 (phosphatidylethanolamine, n-C12:0) (periplasm)
   H2O + Phosphatidylethanolamine (didodecanoyl, n-C12:0) => 2-Acyl-sn-glycero-3-phosphoethanolamine (n-C12:0) + Dodecanoate (n-C12:0) + H+  (periplasm)
   Genes: WP_035568040.1

150. Phospholipase A1 (phosphatidylethanolamine, n-C14:0) (periplasm)
   H2O + Phosphatidylethanolamine (ditetradecanoyl, n-C14:0) => 2-Acyl-sn-glycero-3-phosphoethanolamine (n-C14:0) + H+ + Tetradecanoate (n-C14:0)  (periplasm)
   Genes: WP_035568040.1

151. Phospholipase A1 (phosphatidylethanolamine, n-C14:1) (periplasm)
   H2O + Phosphatidylethanolamine (ditetradec-7-enoyl, n-C14:1) => 2-Acyl-sn-glycero-3-phosphoethanolamine (n-C14:1) + H+ + Tetradecenoate (n-C14:1)  (periplasm)
   Genes: WP_035568040.1

152. Phospholipase A1 (phosphatidylethanolamine, n-C16:0) (periplasm), EC 3.1.1.32
   H2O + Phosphatidylethanolamine (dihexadecanoyl, n-C16:0) => 2-Acyl-sn-glycero-3-phosphoethanolamine (n-C16:0) + H+ + Hexadecanoate (n-C16:0)  (periplasm)
   Genes: WP_035568040.1

153. Phospholipase A1 (phosphatidylethanolamine, n-C16:1) (periplasm)
   H2O + Phosphatidylethanolamine (dihexadec-9enoyl, n-C16:1) => 2-Acyl-sn-glycero-3-phosphoethanolamine (n-C16:1) + H+ + Hexadecenoate (n-C16:1)  (periplasm)
   Genes: WP_035568040.1

154. Phospholipase A1 (phosphatidylethanolamine, n-C18:0) (periplasm), EC 3.1.1.32
   H2O + Phosphatidylethanolamine (dioctadecanoyl, n-C18:0) => 2-Acyl-sn-glycero-3-phosphoethanolamine (n-C18:0) + H+ + Octadecanoate (n-C18:0)  (periplasm)
   Genes: WP_035568040.1

155. Phospholipase A1 (phosphatidylethanolamine, n-C18:1) (periplasm)
   H2O + Phosphatidylethanolamine (dioctadec-11-enoyl, n-C18:1) => 2-Acyl-sn-glycero-3-phosphoethanolamine (n-C18:1) + H+ + Octadecenoate (n-C18:1)  (periplasm)
   Genes: WP_035568040.1

156. Phospholipase A2 (phosphatidate, n-C14:0) (periplasm), EC 3.1.1.4
   H2O + 1,2-ditetradecanoyl-sn-glycerol 3-phosphate => 1-tetradecanoyl-sn-glycerol 3-phosphate + H+ + Tetradecanoate (n-C14:0)  (periplasm)
   Genes: WP_035568040.1

157. Lysophospholipase L1 (2-acylglycerophosphotidate, n-C14:0) (periplasm), EC 3.1.1.5
   1-tetradecanoyl-sn-glycerol 3-phosphate + H2O => Glycerol 3-phosphate + H+ + Tetradecanoate (n-C14:0)  (periplasm)
   Genes: WP_016417900.1

158. Phospholipase A2 (phosphatidate, n-C14:1) (periplasm), EC 3.1.1.4
   H2O + 1,2-ditetradec-7-enoyl-sn-glycerol 3-phosphate => 1-tetradec-7-enoyl-sn-glycerol 3-phosphate + H+ + Tetradecenoate (n-C14:1)  (periplasm)
   Genes: WP_035568040.1

159. Lysophospholipase L1 (2-acylglycerophosphotidate, n-C14:1) (periplasm), EC 3.1.1.5
   1-tetradec-7-enoyl-sn-glycerol 3-phosphate + H2O => Glycerol 3-phosphate + H+ + Tetradecenoate (n-C14:1)  (periplasm)
   Genes: WP_016417900.1

160. Phospholipase A2 (phosphatidylethanolamine, n-C12:0) (periplasm)
   H2O + Phosphatidylethanolamine (didodecanoyl, n-C12:0) => 1-Acyl-sn-glycero-3-phosphoethanolamine (n-C12:0) + Dodecanoate (n-C12:0) + H+  (periplasm)
   Genes: WP_035568040.1

161. Lysophospholipase L1 (2-acylglycerophosphoethanolamine, n-C12:0) (periplasm)
   1-Acyl-sn-glycero-3-phosphoethanolamine (n-C12:0) + H2O => Dodecanoate (n-C12:0) + Sn-Glycero-3-phosphoethanolamine + H+  (periplasm)
   Genes: WP_016417900.1

162. Phospholipase A2 (phosphatidylethanolamine, n-C14:0) (periplasm)
   H2O + Phosphatidylethanolamine (ditetradecanoyl, n-C14:0) => 1-Acyl-sn-glycero-3-phosphoethanolamine (n-C14:0) + H+ + Tetradecanoate (n-C14:0)  (periplasm)
   Genes: WP_035568040.1

163. Lysophospholipase L1 (2-acylglycerophosphoethanolamine, n-C14:0) (periplasm)
   1-Acyl-sn-glycero-3-phosphoethanolamine (n-C14:0) + H2O => Sn-Glycero-3-phosphoethanolamine + H+ + Tetradecanoate (n-C14:0)  (periplasm)
   Genes: WP_016417900.1

164. Phospholipase A2 (phosphatidylethanolamine, n-C14:1) (periplasm)
   H2O + Phosphatidylethanolamine (ditetradec-7-enoyl, n-C14:1) => 1-Acyl-sn-glycero-3-phosphoethanolamine (n-C14:1) + H+ + Tetradecenoate (n-C14:1)  (periplasm)
   Genes: WP_035568040.1

165. Lysophospholipase L1 (2-acylglycerophosphoethanolamine, n-C14:1) (periplasm)
   1-Acyl-sn-glycero-3-phosphoethanolamine (n-C14:1) + H2O => Sn-Glycero-3-phosphoethanolamine + H+ + Tetradecenoate (n-C14:1)  (periplasm)
   Genes: WP_016417900.1

166. Phospholipase A2 (phosphatidylethanolamine, n-C16:0) (periplasm)
   H2O + Phosphatidylethanolamine (dihexadecanoyl, n-C16:0) => 1-Acyl-sn-glycero-3-phosphoethanolamine (n-C16:0) + H+ + Hexadecanoate (n-C16:0)  (periplasm)
   Genes: WP_035568040.1

167. Lysophospholipase L1 (2-acylglycerophosphoethanolamine, n-C16:0) (periplasm)
   1-Acyl-sn-glycero-3-phosphoethanolamine (n-C16:0) + H2O => Sn-Glycero-3-phosphoethanolamine + H+ + Hexadecanoate (n-C16:0)  (periplasm)
   Genes: WP_016417900.1

168. Phospholipase A2 (phosphatidylethanolamine, n-C16:1) (periplasm)
   H2O + Phosphatidylethanolamine (dihexadec-9enoyl, n-C16:1) => 1-Acyl-sn-glycero-3-phosphoethanolamine (n-C16:1) + H+ + Hexadecenoate (n-C16:1)  (periplasm)
   Genes: WP_035568040.1

169. Lysophospholipase L1 (2-acylglycerophosphoethanolamine, n-C16:1) (periplasm)
   1-Acyl-sn-glycero-3-phosphoethanolamine (n-C16:1) + H2O => Sn-Glycero-3-phosphoethanolamine + H+ + Hexadecenoate (n-C16:1)  (periplasm)
   Genes: WP_016417900.1

170. Phospholipase A2 (phosphatidylethanolamine, n-C18:0) (periplasm)
   H2O + Phosphatidylethanolamine (dioctadecanoyl, n-C18:0) => 1-Acyl-sn-glycero-3-phosphoethanolamine (n-C18:0) + H+ + Octadecanoate (n-C18:0)  (periplasm)
   Genes: WP_035568040.1

171. Lysophospholipase L1 (2-acylglycerophosphoethanolamine, n-C18:0) (periplasm)
   1-Acyl-sn-glycero-3-phosphoethanolamine (n-C18:0) + H2O => Sn-Glycero-3-phosphoethanolamine + H+ + Octadecanoate (n-C18:0)  (periplasm)
   Genes: WP_016417900.1

172. Phospholipase A2 (phosphatidylethanolamine, n-C18:1) (periplasm)
   H2O + Phosphatidylethanolamine (dioctadec-11-enoyl, n-C18:1) => 1-Acyl-sn-glycero-3-phosphoethanolamine (n-C18:1) + H+ + Octadecenoate (n-C18:1)  (periplasm)
   Genes: WP_035568040.1

173. Lysophospholipase L1 (2-acylglycerophosphoethanolamine, n-C18:1) (periplasm)
   1-Acyl-sn-glycero-3-phosphoethanolamine (n-C18:1) + H2O => Sn-Glycero-3-phosphoethanolamine + H+ + Octadecenoate (n-C18:1)  (periplasm)
   Genes: WP_016417900.1

Subsystem: Glycerophospholipid metabolism